Tricarboxylic acid cycle in Streptomyces triticiradicis

Class: Carbohydrate metabolism. Proteins placed by automatic annotation (unreviewed entries).

Sub-pathway: isocitrate from oxaloacetate
Step 1 of 2: citrate synthase (unknown stereospecificity) (EC 2.3.3.16); citrate (Si)-synthase (EC 2.3.3.1). Genes: F8144_40140 (A0A7J5D364), F8144_36990 (A0A7J5D4W4), F8144_09110 (A0A7J5DKJ4)
  oxaloacetate + acetyl-CoA + H2O = citrate + CoA + H(+) [RHEA:16845]
Step 2 of 2: aconitate hydratase (EC 4.2.1.3). Genes: acnA (F8144_08450, A0A7J5DK70)
  citrate = D-threo-isocitrate [RHEA:10336]

Sub-pathway: succinyl-CoA from 2-oxoglutarate (dehydrogenase route)
Step 1 of 1: dihydrolipoyllysine-residue succinyltransferase (EC 2.3.1.61); oxoglutarate dehydrogenase (succinyl-transferring) (EC 1.2.4.2); 2-hydroxy-3-oxoadipate synthase (EC 2.2.1.5); 2-oxoglutarate decarboxylase (EC 4.1.1.71). Genes: F8144_31625 (A0A7J5D806)
  N(6)-[(R)-dihydrolipoyl]-L-lysyl-[protein] + succinyl-CoA = N(6)-[(R)-S(8)-succinyldihydrolipoyl]-L-lysyl-[protein] + CoA [RHEA:15213]
  N(6)-[(R)-lipoyl]-L-lysyl-[protein] + 2-oxoglutarate + H(+) = N(6)-[(R)-S(8)-succinyldihydrolipoyl]-L-lysyl-[protein] + CO2 [RHEA:12188]
  glyoxylate + 2-oxoglutarate + H(+) = 2-hydroxy-3-oxoadipate + CO2 [RHEA:14341]
  2-oxoglutarate + H(+) = succinate semialdehyde + CO2 [RHEA:10524]

Sub-pathway: succinate from succinyl-CoA (ligase route)
Step 1 of 1: succinate--CoA ligase (ADP-forming) (EC 6.2.1.5); succinate--CoA ligase (GDP-forming) (EC 6.2.1.4). Genes: sucD (F8144_32315, A0A7J5D7A3), sucC (F8144_32320, A0A7J5D9C9), sucD (F8144_11400, A0A7J5DIZ2), sucC (F8144_11405, A0A7J5DIZ9)
  succinate + ATP + CoA = succinyl-CoA + ADP + phosphate [RHEA:17661]
  GTP + succinate + CoA = succinyl-CoA + GDP + phosphate [RHEA:22120]

Sub-pathway: fumarate from succinate (eukaryal route)
Step 1 of 1: succinate dehydrogenase (EC 1.3.5.1). Genes: F8144_11190 (A0A7J5DIW3)
  a quinone + succinate = fumarate + a quinol [RHEA:40523]

Sub-pathway: (S)-malate from fumarate
Step 1 of 1: fumarate hydratase (EC 4.2.1.2). Genes: fumC (F8144_15515, A0A7J5DGH4)
  (S)-malate = fumarate + H2O [RHEA:12460]

Not placed at a step:
Other members. Genes: F8144_12600 (A0A7J5DII0), F8144_09115 (A0A7J5DKE8)
